MapMan bin: Cell cycle organisation > cell cycle control > cyclin-dependent regulation > cyclin-dependent protein kinase inhibitor activities > inhibitor (SIM)
Species: Oryza sativa Kitaake
Database: MapMan bin assignment (PLAZA 5.0)
Identifier: 13.1.1.3.2
Parent bin: Cell cycle organisation > cell cycle control > cyclin-dependent regulation > cyclin-dependent protein kinase inhibitor activities

Genes assigned to this bin (15):
OsKitaake01g396600, OsKitaake02g025733, OsKitaake02g060300, OsKitaake02g152400, OsKitaake03g193100, OsKitaake03g395200, OsKitaake06g240200, OsKitaake08g212500, OsKitaake08g225700, OsKitaake09g152900, OsKitaake10g180600, OsKitaake11g010700, OsKitaake12g014600, OsKitaake12g015100, OsKitaake12g183000
